A KEGG organism pathway
Organism: Secundilactobacillus paracollinoides (Prokaryotes > Bacteria > Bacilli > Secundilactobacillus)
The steps and any description are KEGG's general ones. This genome's genes are matched to them by orthology.

Reactions
  2-Dehydropantoate <=> (R)-Pantoate. (R)-Pantoate + NADP+ <=> 2-Dehydropantoate + NADPH + H+ (R02472, EC 1.1.1.169). Catalysed by 2-dehydropantoate 2-reductase: AYR62_11295, AYR62_11410, AYR62_13875, AYR62_01725.
  D-4'-Phosphopantothenate => (R)-4'-Phosphopantothenoyl-L-cysteine. CTP + D-4'-Phosphopantothenate + L-Cysteine <=> CMP + Diphosphate + (R)-4'-Phosphopantothenoyl-L-cysteine (R04231, EC 6.3.2.5). Catalysed by phosphopantothenoylcysteine decarboxylase / phosphopantothenate---cysteine ligase: AYR62_06760.
  (R)-4'-Phosphopantothenoyl-L-cysteine => Pantetheine 4'-phosphate. (R)-4'-Phosphopantothenoyl-L-cysteine <=> Pantetheine 4'-phosphate + CO2 (R03269, EC 4.1.1.36). Catalysed by phosphopantothenoylcysteine decarboxylase / phosphopantothenate---cysteine ligase: AYR62_06760.
  Pantetheine 4'-phosphate <=> Dephospho-CoA. ATP + Pantetheine 4'-phosphate <=> Diphosphate + Dephospho-CoA (R03035, EC 2.7.7.3). Catalysed by pantetheine-phosphate adenylyltransferase: coaD (AYR62_04670).
  L-Valine <=> 3-Methyl-2-oxobutanoic acid. L-Valine + 2-Oxoglutarate <=> 3-Methyl-2-oxobutanoic acid + L-Glutamate (R01214, EC 2.6.1.42). Catalysed by branched-chain amino acid aminotransferase: AYR62_03760.
  Pantothenate => D-4'-Phosphopantothenate. ATP + Pantothenate <=> ADP + D-4'-Phosphopantothenate (R03018, EC 2.7.1.33). Catalysed by type I pantothenate kinase: AYR62_09025.
  CoA + Apo-[acyl-carrier protein] => Acyl-carrier protein + Adenosine 3',5'-bisphosphate. CoA + Apo-[acyl-carrier protein] <=> Adenosine 3',5'-bisphosphate + Acyl-carrier protein (R01625, EC 2.7.8.7). Catalysed by holo-[acyl-carrier protein] synthase: AYR62_02380.
  Pyruvate => (S)-2-Acetolactate. (S)-2-Acetolactate + CO2 <=> 2 Pyruvate (R00226, EC 2.2.1.6). Catalysed by acetolactate synthase I/II/III large subunit: AYR62_14030.
  (S)-2-Acetolactate => (R)-2,3-Dihydroxy-3-methylbutanoate. (R)-2,3-Dihydroxy-3-methylbutanoate + NADP+ <=> (S)-2-Acetolactate + NADPH + H+ (R04439, EC 1.1.1.86). Catalysed by ketol-acid reductoisomerase: AYR62_14035.
  (R)-2,3-Dihydroxy-3-methylbutanoate => 3-Methyl-2-oxobutanoic acid. (R)-2,3-Dihydroxy-3-methylbutanoate <=> 3-Methyl-2-oxobutanoic acid + H2O (R04441, EC 4.2.1.9). Catalysed by dihydroxy-acid dehydratase: AYR62_14055, AYR62_08500.
  5,6-Dihydrouracil <=> Uracil. 5,6-Dihydrouracil + NAD+ <=> Uracil + NADH + H+ (R00977, EC 1.3.1.1). Catalysed by dihydropyrimidine dehydrogenase (NAD+) subunit PreT: AYR62_15305; dihydropyrimidine dehydrogenase (NAD+) subunit PreA: AYR62_15300.
  Pantetheine => Pantetheine 4'-phosphate. ATP + Pantetheine <=> ADP + Pantetheine 4'-phosphate (R02971, EC 2.7.1.33). Catalysed by type I pantothenate kinase: AYR62_09025.
  N-((R)-Pantothenoyl)-L-cysteine => (R)-4'-Phosphopantothenoyl-L-cysteine. ATP + N-((R)-Pantothenoyl)-L-cysteine <=> ADP + (R)-4'-Phosphopantothenoyl-L-cysteine (R04391, EC 2.7.1.33). Catalysed by type I pantothenate kinase: AYR62_09025.

The pathway described above: Pantothenate and CoA biosynthesis - Secundilactobacillus paracollinoides
KEGG pathway lpd00770
Class: Metabolism > Metabolism of cofactors and vitamins
